One subsystem of EMBL GEMs Mycobacterium neoaurum VKM Ac 1815D, a genome-scale metabolic model of Mycobacterium neoaurum VKM Ac 1815D: 34 reactions and 38 genes.
The model file names no subsystems; reactions are grouped by the subsystem or pathway that their identifiers have in BiGG, VMH, KEGG or MetaCyc, so a group may be only a fragment of its pathway.

- N2-Acetyl-L-ornithine + H2O => Acetate + Ornithine in the cytosol. Acetylornithine deacetylase (EC 3.5.1.16), encoded by MyAD_RS13795.
- Carbamoyl phosphate + Ornithine <=> L-Citrulline + H+ + Phosphate in the cytosol. Ornithine carbamoyltransferase (EC 2.1.3.3), encoded by argF.
- L-Aspartate + ATP + L-Citrulline => AMP + N(omega)-(L-Arginino)succinate + H+ + Diphosphate in the cytosol. Argininosuccinate synthase (EC 6.3.4.5), encoded by MyAD_RS16840.
- N(omega)-(L-Arginino)succinate <=> L-Arginine + Fumarate in the cytosol. Argininosuccinate lyase (EC 4.3.2.1), encoded by argH.
- L-Arginine + H+ => Agmatine + CO2 in the cytosol. Arginine decarboxylase (EC 4.1.1.19), no gene assigned.
- Agmatine + H2O => Putrescine + Urea in the cytosol. Agmatinase (EC 3.5.3.11), encoded by speB.
- 2-Oxoglutarate + Putrescine => 4-Aminobutanal + L-Glutamate in the cytosol. Putrescine Transaminase (EC 2.6.1.82), encoded by MyAD_RS03240.
- 4-Aminobutanal + H2O + NAD+ => 4-Aminobutanoate + 2 H+ + NADH in the cytosol. Aminobutyraldehyde dehydrogenase (EC 1.2.1.3), encoded by MyAD_RS07760 or MyAD_RS03325 or MyAD_RS13520.
- 4-Aminobutanoate + 2-Oxoglutarate => L-Glutamate + Succinic semialdehyde in the cytosol. 4-aminobutyrate transaminase (EC 2.6.1.19), encoded by gabT or MyAD_RS02460 or MyAD_RS00900 or lat.
- Acetyl-CoA + L-Glutamate => N-Acetyl-L-glutamate + CoA + H+ in the cytosol. N-acetylglutamate synthase (EC 2.3.1.1), encoded by WP_019513033.1 or WP_081649924.1.
- N-Acetyl-L-glutamate + ATP => N-Acetyl-L-glutamyl 5-phosphate + ADP in the cytosol. Acetylglutamate kinase (EC 2.7.2.8), encoded by argB.
- N-Acetyl-L-glutamate 5-semialdehyde + NADP+ + Phosphate <=> N-Acetyl-L-glutamyl 5-phosphate + H+ + NADPH in the cytosol. N-acetyl-g-glutamyl-phosphate reductase (EC 1.2.1.38), encoded by argC.
- N2-Acetyl-L-ornithine + 2-Oxoglutarate <=> N-Acetyl-L-glutamate 5-semialdehyde + L-Glutamate in the cytosol. Acetylornithine transaminase (EC 2.6.1.11), encoded by MyAD_RS16855 or MyAD_RS23565.
- N-Acetyl-L-glutamate 5-semialdehyde + H2O => Acetate + L-Glutamate 5-semialdehyde in the cytosol. N-acetylornithine deacetylase, encoded by MyAD_RS13795.
- L-Glutamate 5-semialdehyde => 1-Pyrroline-5-carboxylate + H+ + H2O in the cytosol. L-glutamate 5-semialdehyde dehydratase (spontaneous), spontaneous (no gene).
- 1-Pyrroline-5-carboxylate + 2 H2O + NAD+ => L-Glutamate + H+ + NADH in the cytosol. 1-pyrroline-5-carboxylate dehydrogenase (EC 1.5.1.12), encoded by WP_019510500.1 or MyAD_RS24695.
- ATP + L-Glutamate => ADP + L-Glutamate 5-phosphate in the cytosol. Glutamate 5-kinase (EC 2.7.2.11), encoded by WP_019513238.1.
- L-Glutamate 5-phosphate + H+ + NADPH => L-Glutamate 5-semialdehyde + NADP+ + Phosphate in the cytosol. Glutamate-5-semialdehyde dehydrogenase (EC 1.2.1.41), encoded by MyAD_RS18725.
- L-Glutamate 5-phosphate + H+ + NADH => L-Glutamate 5-semialdehyde + NAD+ + Phosphate in the cytosol. Glutamate 5 semialdehyde dehydrogenase (EC 1.2.1.41), encoded by MyAD_RS18725.
- L-Glutamate + 2-keto-4-methylthiobutyrate => 2-Oxoglutarate + L-Methionine in the cytosol. 2-keto-4-methylthiobutyrate transamination (EC 2.6.1.5, 2.6.1.57), encoded by MyAD_RS22415.
- 2-Oxoglutarate + Ornithine => L-Glutamate + L-Glutamate 5-semialdehyde in the cytosol. Ornithine transaminase (EC 2.6.1.13), encoded by MyAD_RS03240 or rocD.
- 1-Pyrroline-5-carboxylate + 2 H+ + NADPH => NADP+ + L-Proline in the cytosol. Pyrroline-5-carboxylate reductase (EC 1.5.1.2), encoded by proC.
- FAD + L-Proline => 1-Pyrroline-5-carboxylate + FADH2 + H+ in the cytosol. Proline dehydrogenase (EC 1.5.99.8), encoded by MyAD_RS20465 or MyAD_RS24695.
- 1-Pyrroline-5-carboxylate + 2 H+ + NADH => NAD+ + L-Proline in the cytosol. Pyrroline-5-carboxylate reductase(nadh) (EC 1.5.99.8), encoded by proC.
- H2O + NAD+ + Succinic semialdehyde => 2 H+ + NADH + Succinate in the cytosol. Succinate-semialdehyde dehydrogenase (NAD) (EC 1.2.1.24), encoded by MyAD_RS21330 or MyAD_RS22110 or (MyAD_RS21330 and MyAD_RS05110).
- H2O + NADP+ + Succinic semialdehyde => 2 H+ + NADPH + Succinate in the cytosol. Succinate-semialdehyde dehydrogenase (NADP) (EC 1.2.1.79), encoded by MyAD_RS16390 or MyAD_RS21330 or MyAD_RS02850 or MyAD_RS05110 or MyAD_RS22110 or MyAD_RS24695 or (MyAD_RS21330 and MyAD_RS05110).
- S-Adenosylmethioninamine + Putrescine => 5-Methylthioadenosine + H+ + Spermidine in the cytosol. Spermidine synthase (EC 2.5.1.16), encoded by MyAD_RS10315.
- 5-Methylthioadenosine + Phosphate => Adenine + 5-Methylthio-5-deoxy-D-ribose 1-phosphate in the cytosol. 5  methylthioadenosine phosphorylase (EC 2.4.2.28), encoded by MyAD_RS05505.
- 5-Methylthio-5-deoxy-D-ribose 1-phosphate <=> 5-Methylthio-5-deoxy-D-ribulose 1-phosphate in the cytosol. 5-methylthioribose-1-phosphate isomerase (EC 5.3.1.23), no gene assigned.
- 5-Methylthio-5-deoxy-D-ribulose 1-phosphate => H2O + 2,3-diketo-5-methylthio-1-phosphopentane in the cytosol. 5-Methylthio-5-deoxy-D-ribulose 1-phosphate dehydratase (EC 4.2.1.109), no gene assigned.
- H2O + O2 + 2,3-diketo-5-methylthio-1-phosphopentane => Formate + 2 H+ + Phosphate + 2-keto-4-methylthiobutyrate in the cytosol. 2,3-diketo-5-methylthio-1-phosphopentane degradation reaction, no gene assigned.
- S-Adenosyl-L-methionine + H+ => S-Adenosylmethioninamine + CO2 in the cytosol. Adenosylmethionine decarboxylase (EC 4.1.1.50), no gene assigned.
- H2O + L-Prolinylglycine => Glycine + L-Proline in the cytosol. Aminopeptidase (pro-gly), encoded by MyAD_RS02465 or MyAD_RS17685.
- 2 ATP + L-Glutamine + H2O + Bicarbonate => 2 ADP + Carbamoyl phosphate + L-Glutamate + 2 H+ + Phosphate in the cytosol. Carbamoyl-phosphate synthase (glutamine-hydrolysing) (EC 6.3.5.5), encoded by carA or carB.

Genes: gabT, MyAD_RS02460, MyAD_RS00900, lat, MyAD_RS07760, MyAD_RS03325, MyAD_RS13520, argB, WP_019513033.1, WP_081649924.1, MyAD_RS13795, MyAD_RS16855, MyAD_RS23565, speB, argC, MyAD_RS02465, MyAD_RS17685, argH, MyAD_RS16840, carA, carB, MyAD_RS18725, WP_019513238.1, MyAD_RS05505, argF, MyAD_RS03240, rocD, WP_019510500.1, MyAD_RS24695, proC, MyAD_RS20465, MyAD_RS10315, MyAD_RS21330, MyAD_RS22110, MyAD_RS05110, MyAD_RS16390, MyAD_RS02850, MyAD_RS22415

Subsystem: Arginine and proline metabolism